Coenzyme A biosynthesis in Bifidobacterium gallicum DSM 20093 = LMG 11596

Class: Cofactor biosynthesis. Proteins placed by automatic annotation (unreviewed entries).

Sub-pathway: CoA from (R)-pantothenate
Step 1 of 5: pantothenate kinase (EC 2.7.1.33). Genes: coaX (BGLCM_0229, A0A087ALB3)
  (R)-pantothenate + ATP = (R)-4'-phosphopantothenate + ADP + H(+) [RHEA:16373]
Step 4 of 5: pantetheine-phosphate adenylyltransferase (EC 2.7.7.3). Genes: coaD (BGLCM_1313, A0A087AGJ7)
  (R)-4'-phosphopantetheine + ATP + H(+) = 3'-dephospho-CoA + diphosphate [RHEA:19801]
Step 5 of 5: dephospho-CoA kinase (EC 2.7.1.24). Genes: coaE (BGLCM_1444, A0A087AFF0)
  3'-dephospho-CoA + ATP = ADP + CoA + H(+) [RHEA:18245]
